AGORA2 Clostridium symbiosum ATCC 14940: Starch and sucrose metabolism
Organism: Clostridium symbiosum ATCC 14940
12 reactions and 8 genes.

1. Amylomaltase (maltotriose), EC 2.4.1.25
   Maltose + maltotriose => D-glucose + Maltotetraose  (cytosol)
   Genes: g.215864.CDS.3905
   MetaNetX MNXR94163

2. Amylomaltase (maltotetraose), EC 2.4.1.25
   Maltose + Maltotetraose => D-glucose + maltopentaose  (cytosol)
   Genes: g.215864.CDS.3905
   MetaNetX MNXR94164

3. Amylomaltase (maltopentaose), EC 2.4.1.25
   Maltose + maltopentaose => D-glucose + Maltohexaose  (cytosol)
   Genes: g.215864.CDS.3905
   MetaNetX MNXR94165

4. Amylomaltase (maltohexaose), EC 2.4.1.25
   Maltose + Maltohexaose => D-glucose + maltoheptaose  (cytosol)
   Genes: g.215864.CDS.3905
   MetaNetX MNXR94166

5. Alpha-Amylase, Extracellular (Glygn2 -> Glygn4)
   glycogen, structure 2 (glycogenin-1,6-{7[1,4-Glc], 4[1,4-Glc]}) + 8 H2O => 8 D-glucose + glycogen, structure 4 (glycogenin-1,6-{2[1,4-Glc], [1,4-Glc]})  (extracellular space)
   MetaNetX MNXR95833

6. Oligo-1, 6-Glucosidase (Glygn4 -> Glygn5), Extracellular
   glycogen, structure 4 (glycogenin-1,6-{2[1,4-Glc], [1,4-Glc]}) + H2O => D-glucose + glycogen, structure 5 (glycogenin-2[1,4-Glc])  (extracellular space)
   MetaNetX MNXR102083

7. Glucoamylase, Extracellular (Glygn5 -> Malt)
   glycogen, structure 5 (glycogenin-2[1,4-Glc]) + H2O => Tyr-194 of apo-glycogenin protein (primer for glycogen synthesis) + Maltose  (extracellular space)
   MetaNetX MNXR100033

8. Amylopectin hydrolysis
   Amylopectin, 900 repeat units + 299 H2O => 300 maltotriose  (extracellular space)

9. glycogen synthase (ADPGlc), EC 2.4.1.21
   ADP alpha-D-glucoside(2-) => ADP + Glycogen + H+  (cytosol)
   Genes: g.215864.CDS.1099
   MetaNetX MNXR80378

10. glycogen phosphorylase
   Glycogen + phosphate => D-Glucose 1-phosphate  (cytosol)
   Genes: g.215864.CDS.2104
   MetaNetX MNXR93939

11. 3 phospho D glyceroyl phosphate alpha D glucose 1 phosphate 6 phosphotransferase
   3-Phospho-D-glyceroyl phosphate + D-Glucose 1-phosphate <=> 3-Phospho-D-glycerate + Alpha-D-Glucose 1,6-bisphosphate  (cytosol)
   Genes: g.215864.CDS.1405 or g.215864.CDS.3712 or g.215864.CDS.1474 or g.215864.CDS.3926
   MetaNetX MNXR33785

12. Glucose-1-phosphate cytidylyltransferase (EC 2.7.7.33)
   CTP + D-Glucose 1-phosphate + H+ <=> CDPglucose + Diphosphate  (cytosol)
   Genes: g.215864.CDS.673
   MetaNetX MNXR71287

Genes: g.215864.CDS.3905, g.215864.CDS.1405, g.215864.CDS.3712, g.215864.CDS.1474, g.215864.CDS.3926, g.215864.CDS.673, g.215864.CDS.2104, g.215864.CDS.1099